Glycerophospholipid metabolism in Pontibaca methylaminivorans

Class: Membrane lipid metabolism. Proteins placed by automatic annotation (unreviewed entries).

Member: glycerol-3-phosphate dehydrogenase [NAD(P)(+)] (EC 1.1.1.94); glycerol-3-phosphate dehydrogenase (NAD(+)) (EC 1.1.1.8). Genes: gpsA (SAMN05421849_1417, A0A1R3WSR5)
  sn-glycerol 3-phosphate + NAD(+) = dihydroxyacetone phosphate + NADH + H(+) [RHEA:11092]
  sn-glycerol 3-phosphate + NADP(+) = dihydroxyacetone phosphate + NADPH + H(+) [RHEA:11096]
